Vesicle trafficking > post-Golgi trafficking > vesicle tethering > RAB5-RAB7-dependent pathway > MON1-CCZ1 RAB7 nucleotide exchange factor complex > component CCZ1
Carica papaya, MapMan bin assignment (PLAZA 5.0)

Identifier: 22.3.4.5.5.2
Parent bin: Vesicle trafficking > post-Golgi trafficking > vesicle tethering > RAB5-RAB7-dependent pathway > MON1-CCZ1 RAB7 nucleotide exchange factor complex

Genes assigned to this bin (1):
- Cpa.g.sc362.1
